L-serine biosynthesis in Escherichia coli 55989

Class: Amino-acid biosynthesis. Proteins placed by automatic annotation (unreviewed entries).

Sub-pathway: L-serine from 3-phospho-D-glycerate
Step 1 of 3: phosphoglycerate dehydrogenase (EC 1.1.1.95); 2-oxoglutarate reductase (EC 1.1.1.399). Genes: serA (EC55989_3200, B7LFG7)
  (2R)-3-phosphoglycerate + NAD(+) = 3-phosphooxypyruvate + NADH + H(+) [RHEA:12641]
  (R)-2-hydroxyglutarate + NAD(+) = 2-oxoglutarate + NADH + H(+) [RHEA:49612]
Step 3 of 3: phosphoserine phosphatase (EC 3.1.3.3). Genes: serB (EC55989_5050, B7LEN4)
  O-phospho-L-serine + H2O = L-serine + phosphate [RHEA:21208]
  O-phospho-D-serine + H2O = D-serine + phosphate [RHEA:24873]
